# Cytoskeleton organisation > microtubular network > microtubule Tubulin heterodimer formation > gamma-Tubulin Ring Complex (gamma-TuRC)

Organism: Oryza sativa ssp. indica
Source: MapMan bin assignment (PLAZA 5.0)

Cytoskeleton organisation > microtubular network > microtubule Tubulin heterodimer formation > gamma-Tubulin Ring Complex (gamma-TuRC) > gamma tubulin component TUG1 (1):
- OsR498G0509773400.01

Cytoskeleton organisation > microtubular network > microtubule Tubulin heterodimer formation > gamma-Tubulin Ring Complex (gamma-TuRC) > component GCP2 (1):
- OsR498G0408843900.01

Cytoskeleton organisation > microtubular network > microtubule Tubulin heterodimer formation > gamma-Tubulin Ring Complex (gamma-TuRC) > component GCP3 (1):
- OsR498G0917564300.01

Cytoskeleton organisation > microtubular network > microtubule Tubulin heterodimer formation > gamma-Tubulin Ring Complex (gamma-TuRC) > component GCP4 (1):
OsR498G0509766400.01

Cytoskeleton organisation > microtubular network > microtubule Tubulin heterodimer formation > gamma-Tubulin Ring Complex (gamma-TuRC) > component GCP5 (2):
OsR498G0203961600.01, OsR498G1222071300.01

Cytoskeleton organisation > microtubular network > microtubule Tubulin heterodimer formation > gamma-Tubulin Ring Complex (gamma-TuRC) > component GCP6 (2):
OsR498G0409090200.01, OsR498G0409090000.01

Cytoskeleton organisation > microtubular network > microtubule Tubulin heterodimer formation > gamma-Tubulin Ring Complex (gamma-TuRC) > regulatory component GCP-WD/NEDD1 (1):
OsR498G0916877300.01

Identifier: 20.1.2.1
Parent bin: Cytoskeleton organisation > microtubular network > microtubule Tubulin heterodimer formation
Child terms with annotated genes: Cytoskeleton organisation > microtubular network > microtubule Tubulin heterodimer formation > gamma-Tubulin Ring Complex (gamma-TuRC) > gamma tubulin component TUG1 (1); Cytoskeleton organisation > microtubular network > microtubule Tubulin heterodimer formation > gamma-Tubulin Ring Complex (gamma-TuRC) > component GCP2 (1); Cytoskeleton organisation > microtubular network > microtubule Tubulin heterodimer formation > gamma-Tubulin Ring Complex (gamma-TuRC) > component GCP3 (1); Cytoskeleton organisation > microtubular network > microtubule Tubulin heterodimer formation > gamma-Tubulin Ring Complex (gamma-TuRC) > component GCP4 (1); Cytoskeleton organisation > microtubular network > microtubule Tubulin heterodimer formation > gamma-Tubulin Ring Complex (gamma-TuRC) > component GCP5 (2); Cytoskeleton organisation > microtubular network > microtubule Tubulin heterodimer formation > gamma-Tubulin Ring Complex (gamma-TuRC) > component GCP6 (2); Cytoskeleton organisation > microtubular network > microtubule Tubulin heterodimer formation > gamma-Tubulin Ring Complex (gamma-TuRC) > regulatory component GCP-WD/NEDD1 (1)
